# SapurV1A.6879s0010 targets

Organism: Salix purpurea
Source: PlantRegMap
Method: promoter motif matches that lie in conserved elements or pass the FunTFBS conservation filter

Targets with a functional binding site (FunTFBS) (176):
SapurV1A.0084s0320, SapurV1A.0746s0040, SapurV1A.0919s0080, SapurV1A.0269s0200, SapurV1A.0145s0270, SapurV1A.0188s0270, SapurV1A.0597s0020, SapurV1A.0003s0310, SapurV1A.1242s0030, SapurV1A.0458s0300, SapurV1A.0273s0230, SapurV1A.0299s0120, SapurV1A.0708s0200, SapurV1A.1288s0040, SapurV1A.0202s0290, SapurV1A.0918s0160, SapurV1A.0256s0150, SapurV1A.0388s0060, SapurV1A.0072s0130, SapurV1A.1039s0050, SapurV1A.0222s0370, SapurV1A.0018s0530, SapurV1A.1313s0080, SapurV1A.4227s0010, SapurV1A.0064s0220,
SapurV1A.4345s0020, SapurV1A.0013s0230, SapurV1A.0052s0550, SapurV1A.0410s0180, SapurV1A.0140s0300, SapurV1A.0374s0090, SapurV1A.0597s0080, SapurV1A.0106s0170, SapurV1A.0089s0230, SapurV1A.0442s0290, SapurV1A.0007s0360, SapurV1A.0222s0400, SapurV1A.0049s0240, SapurV1A.0016s0380, SapurV1A.0502s0180, SapurV1A.0521s0110, SapurV1A.1839s0010, SapurV1A.0782s0020, SapurV1A.0100s0200, SapurV1A.0038s0510, SapurV1A.0087s0110, SapurV1A.0032s0440, SapurV1A.0322s0080, SapurV1A.0013s0390, SapurV1A.0731s0100,
SapurV1A.0554s0200, SapurV1A.1183s0110, SapurV1A.0067s0060, SapurV1A.1632s0040, SapurV1A.0757s0060, SapurV1A.0044s0140, SapurV1A.0002s1240, SapurV1A.0064s0420, SapurV1A.0430s0120, SapurV1A.0354s0070, SapurV1A.1794s0010, SapurV1A.0353s0150, SapurV1A.0351s0210, SapurV1A.0071s0050, SapurV1A.0864s0020, SapurV1A.0549s0160, SapurV1A.0382s0310, SapurV1A.0078s0090, SapurV1A.0506s0080, SapurV1A.1556s0030, SapurV1A.0396s0160, SapurV1A.0090s0080, SapurV1A.0141s0260, SapurV1A.0248s0310, SapurV1A.2168s0020,
SapurV1A.0980s0090, SapurV1A.0016s1210, SapurV1A.0163s0240, SapurV1A.0285s0200, SapurV1A.0031s0020, SapurV1A.0577s0160, SapurV1A.0212s0020, SapurV1A.1365s0010, SapurV1A.0058s0610, SapurV1A.0129s0190, SapurV1A.0367s0200, SapurV1A.2916s0010, SapurV1A.0024s0380, SapurV1A.1403s0080, SapurV1A.0544s0290, SapurV1A.0219s0100, SapurV1A.0013s0890, SapurV1A.1508s0060, SapurV1A.0574s0130, SapurV1A.2639s0010, SapurV1A.0218s0140, SapurV1A.1499s0010, SapurV1A.0578s0170, SapurV1A.0453s0040, SapurV1A.0480s0080,
SapurV1A.0075s0170, SapurV1A.0048s0550, SapurV1A.0124s0460, SapurV1A.0220s0060, SapurV1A.0495s0050, SapurV1A.0253s0040, SapurV1A.0167s0190, SapurV1A.0006s0330, SapurV1A.0508s0160, SapurV1A.0671s0100, SapurV1A.0364s0150, SapurV1A.1093s0040, SapurV1A.0114s0130, SapurV1A.0137s0030, SapurV1A.1770s0010, SapurV1A.1093s0060, SapurV1A.0190s0260, SapurV1A.0511s0070, SapurV1A.0033s0330, SapurV1A.0793s0090, SapurV1A.0261s0090, SapurV1A.3443s0010, SapurV1A.1339s0080, SapurV1A.0643s0200, SapurV1A.0116s0260,
SapurV1A.0543s0070, SapurV1A.0796s0080, SapurV1A.2243s0030, SapurV1A.1844s0010, SapurV1A.0057s0220, SapurV1A.0120s0160, SapurV1A.0475s0020, SapurV1A.0282s0200, SapurV1A.0161s0200, SapurV1A.0867s0010, SapurV1A.0362s0130, SapurV1A.0134s0210, SapurV1A.0081s0390, SapurV1A.3749s0020, SapurV1A.1935s0010, SapurV1A.0455s0040, SapurV1A.0533s0280, SapurV1A.0011s0390, SapurV1A.0799s0040, SapurV1A.0046s0390, SapurV1A.0966s0020, SapurV1A.0807s0080, SapurV1A.0869s0080, SapurV1A.1221s0090, SapurV1A.0359s0040,
SapurV1A.0580s0090, SapurV1A.0122s0090, SapurV1A.0030s0120, SapurV1A.0858s0050, SapurV1A.0312s0270, SapurV1A.0090s0090, SapurV1A.0410s0210, SapurV1A.0364s0230, SapurV1A.1257s0010, SapurV1A.0768s0190, SapurV1A.0792s0090, SapurV1A.1232s0080, SapurV1A.1531s0080, SapurV1A.0299s0090, SapurV1A.1722s0010, SapurV1A.0655s0080, SapurV1A.1313s0090, SapurV1A.0093s0440, SapurV1A.0414s0090, SapurV1A.0002s1030, SapurV1A.0019s0460, SapurV1A.1536s0010, SapurV1A.0374s0100, SapurV1A.0017s0560, SapurV1A.0414s0110,
SapurV1A.0105s0350

Targets with a motif in a conserved element (296):
SapurV1A.1128s0090, SapurV1A.0057s0240, SapurV1A.0001s1850, SapurV1A.0206s0300, SapurV1A.0214s0400, SapurV1A.0344s0260, SapurV1A.0618s0030, SapurV1A.0007s0080, SapurV1A.0482s0040, SapurV1A.0491s0120, SapurV1A.0058s0110, SapurV1A.0256s0090, SapurV1A.0249s0070, SapurV1A.0667s0140, SapurV1A.1022s0150, SapurV1A.0225s0050, SapurV1A.0010s0550, SapurV1A.0339s0060, SapurV1A.0184s0070, SapurV1A.0059s0770, SapurV1A.0003s0950, SapurV1A.0555s0070, SapurV1A.1346s0050, SapurV1A.1177s0050, SapurV1A.3094s0030,
SapurV1A.0007s0100, SapurV1A.0295s0380, SapurV1A.0289s0150, SapurV1A.0076s0350, SapurV1A.1989s0020, SapurV1A.2283s0010, SapurV1A.2343s0030, SapurV1A.0242s0090, SapurV1A.0059s0440, SapurV1A.0021s0840, SapurV1A.1084s0030, SapurV1A.0395s0210, SapurV1A.0957s0070, SapurV1A.0198s0440, SapurV1A.0167s0370, SapurV1A.0798s0020, SapurV1A.1472s0140, SapurV1A.0059s0790, SapurV1A.0247s0170, SapurV1A.1265s0040, SapurV1A.0445s0220, SapurV1A.1402s0010, SapurV1A.2919s0040, SapurV1A.0331s0130, SapurV1A.0338s0080,
SapurV1A.0116s0200, SapurV1A.0347s0040, SapurV1A.1982s0020, SapurV1A.0621s0140, SapurV1A.0772s0070, SapurV1A.4372s0020, SapurV1A.0054s0330, SapurV1A.1530s0050, SapurV1A.1486s0110, SapurV1A.1299s0020, SapurV1A.2831s0010, SapurV1A.1010s0020, SapurV1A.0651s0140, SapurV1A.0101s0150, SapurV1A.0657s0200, SapurV1A.0002s0650, SapurV1A.0584s0100, SapurV1A.0684s0150, SapurV1A.0201s0160, SapurV1A.1955s0020, SapurV1A.0266s0260, SapurV1A.0250s0160, SapurV1A.0863s0150, SapurV1A.0042s0560, SapurV1A.0439s0220,
SapurV1A.1603s0070, SapurV1A.0407s0280, SapurV1A.0010s0870, SapurV1A.0073s0080, SapurV1A.1945s0040, SapurV1A.2353s0020, SapurV1A.0351s0110, SapurV1A.0481s0010, SapurV1A.1463s0050, SapurV1A.1040s0010, SapurV1A.0217s0150, SapurV1A.1241s0040, SapurV1A.0817s0080, SapurV1A.1996s0020, SapurV1A.1127s0040, SapurV1A.1917s0020, SapurV1A.0263s0220, SapurV1A.0760s0080, SapurV1A.2801s0030, SapurV1A.0940s0010, SapurV1A.0194s0080, SapurV1A.0082s0310, SapurV1A.0523s0120, SapurV1A.0352s0180, SapurV1A.0521s0090,
SapurV1A.0197s0080, SapurV1A.0006s1510, SapurV1A.0620s0180, SapurV1A.0260s0110, SapurV1A.0162s0380, SapurV1A.1836s0050, SapurV1A.1662s0010, SapurV1A.0052s0710, SapurV1A.1856s0060, SapurV1A.0428s0050, SapurV1A.3411s0010, SapurV1A.0290s0120, SapurV1A.0005s0940, SapurV1A.1202s0090, SapurV1A.0284s0070, SapurV1A.0149s0060, SapurV1A.0020s0110, SapurV1A.0835s0140, SapurV1A.1346s0040, SapurV1A.1584s0060, SapurV1A.1189s0010, SapurV1A.0159s0180, SapurV1A.0929s0050, SapurV1A.0168s0440, SapurV1A.0126s0320,
SapurV1A.0621s0130, SapurV1A.0703s0150, SapurV1A.0135s0080, SapurV1A.1128s0010, SapurV1A.1495s0010, SapurV1A.0380s0080, SapurV1A.0451s0230, SapurV1A.0060s0340, SapurV1A.1388s0040, SapurV1A.0037s0660, SapurV1A.0914s0080, SapurV1A.0179s0270, SapurV1A.0011s0320, SapurV1A.0081s0550, SapurV1A.1937s0010, SapurV1A.0573s0090, SapurV1A.0064s0400, SapurV1A.1021s0030, SapurV1A.1744s0010, SapurV1A.0728s0180, SapurV1A.0029s0050, SapurV1A.3705s0010, SapurV1A.0010s0860, SapurV1A.0429s0320, SapurV1A.0033s0470,
SapurV1A.2765s0020, SapurV1A.0167s0360, SapurV1A.0572s0030, SapurV1A.0025s0350, SapurV1A.0006s0630, SapurV1A.2509s0020, SapurV1A.1177s0060, SapurV1A.0261s0180, SapurV1A.0015s0850, SapurV1A.0127s0050, SapurV1A.1467s0050, SapurV1A.1023s0010, SapurV1A.0061s0160, SapurV1A.0173s0220, SapurV1A.0125s0090, SapurV1A.0029s0600, SapurV1A.1649s0010, SapurV1A.0045s0240, SapurV1A.0289s0160, SapurV1A.0691s0060, SapurV1A.0145s0050, SapurV1A.0814s0050, SapurV1A.0015s0820, SapurV1A.0245s0130, SapurV1A.0124s0370,
SapurV1A.0159s0130, SapurV1A.0190s0230, SapurV1A.0177s0280, SapurV1A.0416s0030, SapurV1A.0350s0010, SapurV1A.0805s0110, SapurV1A.0296s0230, SapurV1A.0035s0660, SapurV1A.1550s0050, SapurV1A.0003s0520, SapurV1A.1480s0020, SapurV1A.0190s0280, SapurV1A.0631s0060, SapurV1A.2250s0010, SapurV1A.0111s0100, SapurV1A.0340s0240, SapurV1A.0406s0010, SapurV1A.0081s0710, SapurV1A.0699s0220, SapurV1A.0351s0030, SapurV1A.0580s0130, SapurV1A.0209s0150, SapurV1A.0234s0160, SapurV1A.0826s0120, SapurV1A.0985s0010,
SapurV1A.1018s0120, SapurV1A.1257s0040, SapurV1A.0544s0260, SapurV1A.0042s0260, SapurV1A.1017s0070, SapurV1A.0135s0170, SapurV1A.1042s0030, SapurV1A.0246s0200, SapurV1A.0271s0250, SapurV1A.0862s0060, SapurV1A.0027s0960, SapurV1A.0757s0190, SapurV1A.0208s0100, SapurV1A.0029s0240, SapurV1A.1424s0010, SapurV1A.0176s0320, SapurV1A.2224s0030, SapurV1A.0691s0170, SapurV1A.0055s0050, SapurV1A.0499s0160, SapurV1A.0812s0100, SapurV1A.1276s0010, SapurV1A.1996s0010, SapurV1A.0308s0280, SapurV1A.0340s0020,
SapurV1A.0282s0270, SapurV1A.1236s0040, SapurV1A.0202s0320, SapurV1A.2535s0030, SapurV1A.0403s0250, SapurV1A.1150s0090, SapurV1A.2068s0010, SapurV1A.0260s0120, SapurV1A.0056s0400, SapurV1A.0061s0670, SapurV1A.0236s0180, SapurV1A.0024s0810, SapurV1A.1116s0020, SapurV1A.0034s0570, SapurV1A.0453s0070, SapurV1A.0717s0120, SapurV1A.2546s0020, SapurV1A.0647s0020, SapurV1A.0519s0100, SapurV1A.0004s1280, SapurV1A.0262s0080, SapurV1A.0047s0080, SapurV1A.0008s0570, SapurV1A.2549s0030, SapurV1A.0649s0100,
SapurV1A.0822s0060, SapurV1A.0313s0180, SapurV1A.0346s0090, SapurV1A.0317s0340, SapurV1A.0038s0400, SapurV1A.0167s0250, SapurV1A.0043s0160, SapurV1A.0427s0020, SapurV1A.0032s0340, SapurV1A.0308s0250, SapurV1A.0388s0150, SapurV1A.1849s0020, SapurV1A.1821s0020, SapurV1A.0512s0010, SapurV1A.1259s0030, SapurV1A.0258s0180, SapurV1A.0253s0200, SapurV1A.1994s0010, SapurV1A.0270s0270, SapurV1A.2516s0030, SapurV1A.0711s0090, SapurV1A.1155s0090, SapurV1A.1185s0030, SapurV1A.1200s0040, SapurV1A.0294s0140,
SapurV1A.0010s0880, SapurV1A.0110s0410, SapurV1A.0351s0040, SapurV1A.0150s0060, SapurV1A.0064s0460, SapurV1A.0476s0120, SapurV1A.1648s0030, SapurV1A.0003s0940, SapurV1A.0015s0840, SapurV1A.2847s0020, SapurV1A.2312s0030, SapurV1A.0093s0230, SapurV1A.0826s0070, SapurV1A.1110s0040, SapurV1A.0784s0180, SapurV1A.0311s0060, SapurV1A.3884s0020, SapurV1A.0029s0440, SapurV1A.0919s0010, SapurV1A.0614s0140, SapurV1A.0574s0200
